Organism: Homo sapiens

Predicted complexes listed under this subunit:
1. COX7A2L, UQCRB, [this subunit] [hu.MAP]
2. UQCRQ, MT-CYB, UQCRB, [this subunit] [hu.MAP3]
3. COX7A2L, MT-CYB, UQCRB, [this subunit] [hu.MAP]
4. COX7A2L, UQCRQ, MT-CYB, UQCRB, [this subunit] [hu.MAP2]
5. COX7A2L, UQCRQ, MT-CO1, MT-CO3, UQCRB, [this subunit] [hu.MAP3]
6. COX7A2L, OPLAH, UQCRQ, MT-CYB, COX6C, COX6A1, COX7A2, ATP1B2, UQCRB, COX5A, [this subunit], PTGES2, CPQ [hu.MAP3]

Subunit: UQCRC1